Organism: Mesobacillus subterraneus. Proteins placed by automatic annotation (unreviewed entries).

Sub-pathway: S-adenosylmethioninamine from S-adenosyl-L-methionine
Step 1 of 1: adenosylmethionine decarboxylase (EC 4.1.1.50). Genes: speH (UB32_10030, A0A0D6Z9X1), speD (UB32_07635, A0A0D6ZAQ9)
  S-adenosyl-L-methionine + H(+) = S-adenosyl 3-(methylsulfanyl)propylamine + CO2 [RHEA:15981]

Pathway: S-adenosylmethioninamine biosynthesis (amine and polyamine biosynthesis) in Mesobacillus subterraneus.
